EMBL GEMs Enterovibrio coralii CAIM 912: Transport, extracellular
Organism: Enterovibrio coralii CAIM 912
38 reactions and 24 genes.
The model file names no subsystems; reactions are grouped by the subsystem or pathway that their identifiers have in BiGG, VMH, KEGG or MetaCyc, so a group may be only a fragment of its pathway.

1. Acetaldehyde reversible transport
   Acetaldehyde [extracellular space] ⇌ Acetaldehyde [cytosol]
   Genes: none (spontaneous)

2. L alanine reversible transport via proton symport
   L-Alanine [extracellular space] + H+ [extracellular space] ⇌ L-Alanine [cytosol] + H+ [cytosol]
   Genes: WP_067416271.1 or WP_067420132.1

3. Alanine-Sodium symporter
   L-Alanine [extracellular space] + Sodium [extracellular space] → L-Alanine [cytosol] + Sodium [cytosol]
   Genes: WP_067411188.1

4. L-asparate transport via proton symport (3 H)
   L-Aspartate [extracellular space] + 3 H+ [extracellular space] → L-Aspartate [cytosol] + 3 H+ [cytosol]
   Genes: WP_067418907.1 or WP_067419279.1

5. Benzoate transport (diffusion)
   Benzoate [extracellular space] ⇌ Benzoate [cytosol]
   Genes: none (spontaneous)

6. CO2 transporter via diffusion
   CO2 [extracellular space] ⇌ CO2 [cytosol]
   Genes: none (spontaneous)

7. Deoxyadenosine transport in via proton symport
   Deoxyadenosine [extracellular space] + H+ [extracellular space] → Deoxyadenosine [cytosol] + H+ [cytosol]
   Genes: WP_067419955.1

8. Deoxycytidine transport in via proton symport
   Deoxycytidine [extracellular space] + H+ [extracellular space] → Deoxycytidine [cytosol] + H+ [cytosol]
   Genes: WP_067419955.1

9. Deoxyuridine transport in via proton symport
   Deoxyuridine [extracellular space] + H+ [extracellular space] → Deoxyuridine [cytosol] + H+ [cytosol]
   Genes: WP_067419955.1

10. Ethanolamine transport via diffusion  extracellular
   Ethanolamine [extracellular space] ⇌ Ethanolamine [cytosol]

11. Formate transport via diffusion
   Formate [extracellular space] ⇌ Formate [cytosol]
   Genes: WP_067419888.1

12. Fumarate transport via proton symport (3 H)
   Fumarate [extracellular space] + 3 H+ [extracellular space] → Fumarate [cytosol] + 3 H+ [cytosol]
   Genes: WP_067414736.1 or WP_067418907.1 or WP_067419279.1

13. D-glucose transport in via proton symport
   D-Glucose [extracellular space] + H+ [extracellular space] → D-Glucose [cytosol] + H+ [cytosol]
   Genes: WP_083539468.1

14. Glycine reversible transport via proton symport
   Glycine [extracellular space] + H+ [extracellular space] ⇌ Glycine [cytosol] + H+ [cytosol]
   Genes: WP_067420132.1

15. H2O transport via diffusion
   H2O [extracellular space] ⇌ H2O [cytosol]
   Genes: none (spontaneous)

16. H2St
   Hydrogen sulfide [extracellular space] ⇌ Hydrogen sulfide [cytosol]
   Genes: none (spontaneous)

17. L-idonate transport via proton symport, reversible, EC 3.6.3
   H+ [extracellular space] + L-Idonate [extracellular space] ⇌ H+ [cytosol] + L-Idonate [cytosol]
   Genes: WP_067411863.1

18. Potassium reversible transport  via proton symport
   H+ [extracellular space] + Potassium [extracellular space] → H+ [cytosol] + Potassium [cytosol]
   Genes: WP_067409967.1

19. Lactose transport via proton symport
   H+ [extracellular space] + Lactose [extracellular space] ⇌ H+ [cytosol] + Lactose [cytosol]

20. Malate transport via proton symport (3 H)
   3 H+ [extracellular space] + L-Malate [extracellular space] → 3 H+ [cytosol] + L-Malate [cytosol]
   Genes: WP_067418907.1 or WP_067419279.1

21. Melibiose transport in via symport
   H+ [extracellular space] + Melibiose [extracellular space] → H+ [cytosol] + Melibiose [cytosol]
   Genes: WP_067410271.1

22. Sodium proton antiporter  HNA is 11
   Sodium [cytosol] + H+ [extracellular space] → H+ [cytosol] + Sodium [extracellular space]
   Genes: WP_067419801.1

23. Sodium proton antiporter (H:NA is 1.5)
   2 Sodium [cytosol] + 3 H+ [extracellular space] → 3 H+ [cytosol] + 2 Sodium [extracellular space]
   Genes: WP_067419937.1

24. Ammonia reversible transport
   Ammonium [extracellular space] ⇌ Ammonium [cytosol]
   Genes: WP_067419739.1 (can also be spontaneous)

25. NMN permease
   NMN [extracellular space] → NMN [cytosol]
   Genes: WP_067416507.1

26. O2 transport  diffusion
   O2 [extracellular space] ⇌ O2 [cytosol]
   Genes: none (spontaneous)

27. Phosphate reversible transport via symport
   H+ [extracellular space] + Phosphate [extracellular space] ⇌ H+ [cytosol] + Phosphate [cytosol]
   Genes: WP_067414296.1 or WP_067417315.1

28. Pantothenate sodium symporter
   Sodium [extracellular space] + (R)-Pantothenate [extracellular space] ⇌ Sodium [cytosol] + (R)-Pantothenate [cytosol]
   Genes: WP_067419408.1

29. L proline reversible transport via proton symport
   H+ [extracellular space] + L-Proline [extracellular space] ⇌ H+ [cytosol] + L-Proline [cytosol]
   Genes: WP_067414272.1

30. Putrescine/ornithine antiporter
   Ornithine [cytosol] + Putrescine [extracellular space] ⇌ Putrescine [cytosol] + Ornithine [extracellular space]
   Genes: WP_067414477.1

31. Putrescine transport in via proton symport, reversible
   H+ [extracellular space] + Putrescine [extracellular space] → H+ [cytosol] + Putrescine [cytosol]
   Genes: WP_067414477.1

32. L-serine via sodium symport
   Sodium [extracellular space] + L-Serine [extracellular space] → Sodium [cytosol] + L-Serine [cytosol]
   Genes: WP_067417440.1

33. Spermidine transport out via proton antiport
   Spermidine [cytosol] + H+ [extracellular space] → H+ [cytosol] + Spermidine [extracellular space]

34. Succintate transport via proton symport (3 H)
   3 H+ [extracellular space] + Succinate [extracellular space] → 3 H+ [cytosol] + Succinate [cytosol]
   Genes: WP_067418907.1 or WP_067419279.1

35. Succinate transport via proton symport
   H+ [extracellular space] + Succinate [extracellular space] ⇌ H+ [cytosol] + Succinate [cytosol]
   Genes: WP_067417924.1 or WP_067419279.1

36. L-threonine  via sodium symport
   Sodium [extracellular space] + L-Threonine [extracellular space] → Sodium [cytosol] + L-Threonine [cytosol]
   Genes: WP_067417440.1

37. Uracil transport via facilated diffusion
   Uracil [extracellular space] ⇌ Uracil [cytosol]
   Genes: WP_083539472.1

38. Uridine transport in via proton symport
   H+ [extracellular space] + Uridine [extracellular space] → H+ [cytosol] + Uridine [cytosol]
   Genes: WP_067419955.1

Genes: WP_067416271.1, WP_067420132.1, WP_067411188.1, WP_067418907.1, WP_067419279.1, WP_067419955.1, WP_067419888.1, WP_067414736.1, WP_083539468.1, WP_067411863.1, WP_067409967.1, WP_067410271.1, WP_067419801.1, WP_067419937.1, WP_067419739.1, WP_067416507.1, WP_067414296.1, WP_067417315.1, WP_067419408.1, WP_067414272.1, WP_067414477.1, WP_067417440.1, WP_067417924.1, WP_083539472.1